Organism: Gossypium hirsutum
Source: MapMan bin assignment (PLAZA 5.0)

Genes assigned to this bin (2):
- Gohir.A05G319700
- Gohir.D05G322000

MapMan bin: RNA processing > organelle machinery > pre-mRNA splicing > plastidial RNA splicing > group-II intron splicing > RNA helicase (ISE2)
Identifier: 16.11.4.1.1.3
Parent bin: RNA processing > organelle machinery > pre-mRNA splicing > plastidial RNA splicing > group-II intron splicing
